Organism: Granulicella aggregans. Proteins placed by automatic annotation (unreviewed entries).

Member: glutathione gamma-glutamate hydrolase (EC 3.4.19.13); gamma-glutamyltransferase (EC 2.3.2.2). Genes: HDF16_003034 (A0A7W7ZEA4)
  an S-substituted glutathione + H2O = an S-substituted L-cysteinylglycine + L-glutamate [RHEA:59468]
  glutathione + H2O = L-cysteinylglycine + L-glutamate [RHEA:28807]
  an N-terminal (5-L-glutamyl)-[peptide] + an alpha-amino acid = 5-L-glutamyl amino acid + an N-terminal L-alpha-aminoacyl-[peptide] [RHEA:23904]

Pathway: glutathione metabolism (sulfur metabolism) in Granulicella aggregans.
